# Fatty acid biosynthesis - Peribacillus frigoritolerans
KEGG pathway pfri00061
Organism: Peribacillus frigoritolerans (Prokaryotes > Bacteria > Bacilli > Peribacillus)
The steps and any description are KEGG's general ones. This genome's genes are matched to them by orthology.
Class: Metabolism > Lipid metabolism

## Fatty acid biosynthesis, elongation (module M00083, complete in this genome)
1. Acetyl-[acyl-carrier protein] + Malonyl-[acyl-carrier protein] => Acetoacetyl-[acp]. Acetyl-[acyl-carrier protein] + Malonyl-[acyl-carrier protein] <=> Acetoacetyl-[acp] + CO2 + Acyl-carrier protein (R04355, EC 2.3.1.179). Catalysed by 3-oxoacyl-[acyl-carrier-protein] synthase II: fabF (L8956_06495), fabF (L8956_15260).
2. Acetoacetyl-[acp] <=> (3R)-3-Hydroxybutanoyl-[acyl-carrier protein]. (3R)-3-Hydroxybutanoyl-[acyl-carrier protein] + NADP+ <=> Acetoacetyl-[acp] + NADPH + H+ (R04533, EC 1.1.1.100). Catalysed by 3-oxoacyl-[acyl-carrier protein] reductase: L8956_04565, L8956_07410, fabG (L8956_08235), L8956_08610, L8956_11565, L8956_14640, L8956_15195.
3. (3R)-3-Hydroxybutanoyl-[acyl-carrier protein] <=> But-2-enoyl-[acyl-carrier protein]. (3R)-3-Hydroxybutanoyl-[acyl-carrier protein] <=> But-2-enoyl-[acyl-carrier protein] + H2O (R04428, EC 4.2.1.59). Catalysed by 3-hydroxyacyl-[acyl-carrier-protein] dehydratase: fabZ (L8956_21045), fabZ (L8956_25485).
4. But-2-enoyl-[acyl-carrier protein] <=> Butyryl-[acp]. Butyryl-[acp] + NAD+ <=> But-2-enoyl-[acyl-carrier protein] + NADH + H+ (R04429, EC 1.3.1.9). Catalysed by enoyl-[acyl-carrier protein] reductase I: fabI (L8956_06605); enoyl-[acyl-carrier protein] reductase II: L8956_05500. Alternatively: Butyryl-[acp] + NADP+ <=> But-2-enoyl-[acyl-carrier protein] + NADPH + H+ (R04430, EC 1.3.1.10, 1.3.1.104). Catalysed by enoyl-[acyl-carrier protein] reductase I: fabI; enoyl-[acyl-carrier protein] reductase III: fabL (L8956_03850).
5. Butyryl-[acp] + Malonyl-[acyl-carrier protein] => 3-Oxohexanoyl-[acp]. Butyryl-[acp] + Malonyl-[acyl-carrier protein] <=> 3-Oxohexanoyl-[acp] + CO2 + Acyl-carrier protein (R04952, EC 2.3.1.179). Catalysed by 3-oxoacyl-[acyl-carrier-protein] synthase II: fabF.
6. 3-Oxohexanoyl-[acp] <=> (3R)-3-Hydroxyhexanoyl-[acyl-carrier protein]. (3R)-3-Hydroxyhexanoyl-[acyl-carrier protein] + NADP+ <=> 3-Oxohexanoyl-[acp] + NADPH + H+ (R04953, EC 1.1.1.100). Catalysed by 3-oxoacyl-[acyl-carrier protein] reductase: L8956_04565, L8956_07410, fabG, L8956_08610, L8956_11565, L8956_14640, L8956_15195.
7. (3R)-3-Hydroxyhexanoyl-[acyl-carrier protein] <=> trans-Hex-2-enoyl-[acp]. (3R)-3-Hydroxyhexanoyl-[acyl-carrier protein] <=> trans-Hex-2-enoyl-[acp] + H2O (R04954, EC 4.2.1.59). Catalysed by 3-hydroxyacyl-[acyl-carrier-protein] dehydratase: fabZ.
8. trans-Hex-2-enoyl-[acp] <=> Hexanoyl-[acp]. Hexanoyl-[acp] + NAD+ <=> trans-Hex-2-enoyl-[acp] + NADH + H+ (R04955, EC 1.3.1.9). Catalysed by enoyl-[acyl-carrier protein] reductase I: fabI; enoyl-[acyl-carrier protein] reductase II: L8956_05500. Alternatively: Hexanoyl-[acp] + NADP+ <=> trans-Hex-2-enoyl-[acp] + NADPH + H+ (R04956, EC 1.3.1.10, 1.3.1.104). Catalysed by enoyl-[acyl-carrier protein] reductase I: fabI; enoyl-[acyl-carrier protein] reductase III: fabL.
9. Hexanoyl-[acp] + Malonyl-[acyl-carrier protein] => 3-Oxooctanoyl-[acp]. Hexanoyl-[acp] + Malonyl-[acyl-carrier protein] <=> 3-Oxooctanoyl-[acp] + CO2 + Acyl-carrier protein (R04957, EC 2.3.1.179). Catalysed by 3-oxoacyl-[acyl-carrier-protein] synthase II: fabF.
10. 3-Oxooctanoyl-[acp] <=> (3R)-3-Hydroxyoctanoyl-[acyl-carrier protein]. (3R)-3-Hydroxyoctanoyl-[acyl-carrier protein] + NADP+ <=> 3-Oxooctanoyl-[acp] + NADPH + H+ (R04536, EC 1.1.1.100). Catalysed by 3-oxoacyl-[acyl-carrier protein] reductase: L8956_04565, L8956_07410, fabG, L8956_08610, L8956_11565, L8956_14640, L8956_15195.
11. (3R)-3-Hydroxyoctanoyl-[acyl-carrier protein] <=> trans-Oct-2-enoyl-[acp]. (3R)-3-Hydroxyoctanoyl-[acyl-carrier protein] <=> trans-Oct-2-enoyl-[acp] + H2O (R04537, EC 4.2.1.59). Catalysed by 3-hydroxyacyl-[acyl-carrier-protein] dehydratase: fabZ.
12. trans-Oct-2-enoyl-[acp] <=> Octanoyl-[acp]. Octanoyl-[acp] + NAD+ <=> trans-Oct-2-enoyl-[acp] + NADH + H+ (R04958, EC 1.3.1.9). Catalysed by enoyl-[acyl-carrier protein] reductase I: fabI; enoyl-[acyl-carrier protein] reductase II: L8956_05500. Alternatively: Octanoyl-[acp] + NADP+ <=> trans-Oct-2-enoyl-[acp] + NADPH + H+ (R04959, EC 1.3.1.10, 1.3.1.104). Catalysed by enoyl-[acyl-carrier protein] reductase I: fabI; enoyl-[acyl-carrier protein] reductase III: fabL.
13. Octanoyl-[acp] + Malonyl-[acyl-carrier protein] => 3-Oxodecanoyl-[acp]. Octanoyl-[acp] + Malonyl-[acyl-carrier protein] <=> 3-Oxodecanoyl-[acp] + CO2 + Acyl-carrier protein (R04960, EC 2.3.1.179). Catalysed by 3-oxoacyl-[acyl-carrier-protein] synthase II: fabF.
14. 3-Oxodecanoyl-[acp] <=> (3R)-3-Hydroxydecanoyl-[acyl-carrier protein]. (3R)-3-Hydroxydecanoyl-[acyl-carrier protein] + NADP+ <=> 3-Oxodecanoyl-[acp] + NADPH (R04534, EC 1.1.1.100). Catalysed by 3-oxoacyl-[acyl-carrier protein] reductase: L8956_04565, L8956_07410, fabG, L8956_08610, L8956_11565, L8956_14640, L8956_15195.
15. (3R)-3-Hydroxydecanoyl-[acyl-carrier protein] <=> trans-Dec-2-enoyl-[acp]. (3R)-3-Hydroxydecanoyl-[acyl-carrier protein] <=> trans-Dec-2-enoyl-[acp] + H2O (R04535, EC 4.2.1.59). Catalysed by 3-hydroxyacyl-[acyl-carrier-protein] dehydratase: fabZ.
16. trans-Dec-2-enoyl-[acp] <=> Decanoyl-[acp]. Decanoyl-[acp] + NAD+ <=> trans-Dec-2-enoyl-[acp] + NADH + H+ (R04961, EC 1.3.1.9). Catalysed by enoyl-[acyl-carrier protein] reductase I: fabI; enoyl-[acyl-carrier protein] reductase II: L8956_05500. Alternatively: Decanoyl-[acp] + NADP+ <=> trans-Dec-2-enoyl-[acp] + NADPH + H+ (R04962, EC 1.3.1.10, 1.3.1.104). Catalysed by enoyl-[acyl-carrier protein] reductase I: fabI; enoyl-[acyl-carrier protein] reductase III: fabL.
17. Decanoyl-[acp] + Malonyl-[acyl-carrier protein] => 3-Oxododecanoyl-[acp]. Decanoyl-[acp] + Malonyl-[acyl-carrier protein] <=> 3-Oxododecanoyl-[acp] + CO2 + Acyl-carrier protein (R04963, EC 2.3.1.179). Catalysed by 3-oxoacyl-[acyl-carrier-protein] synthase II: fabF.
18. 3-Oxododecanoyl-[acp] <=> (3R)-3-Hydroxydodecanoyl-[acyl-carrier protein]. (3R)-3-Hydroxydodecanoyl-[acyl-carrier protein] + NADP+ <=> 3-Oxododecanoyl-[acp] + NADPH + H+ (R04964, EC 1.1.1.100). Catalysed by 3-oxoacyl-[acyl-carrier protein] reductase: L8956_04565, L8956_07410, fabG, L8956_08610, L8956_11565, L8956_14640, L8956_15195.
19. (3R)-3-Hydroxydodecanoyl-[acyl-carrier protein] <=> trans-Dodec-2-enoyl-[acp]. (3R)-3-Hydroxydodecanoyl-[acyl-carrier protein] <=> trans-Dodec-2-enoyl-[acp] + H2O (R04965, EC 4.2.1.59). Catalysed by 3-hydroxyacyl-[acyl-carrier-protein] dehydratase: fabZ.
20. trans-Dodec-2-enoyl-[acp] <=> Dodecanoyl-[acyl-carrier protein]. Dodecanoyl-[acyl-carrier protein] + NAD+ <=> trans-Dodec-2-enoyl-[acp] + NADH + H+ (R04724, EC 1.3.1.9). Catalysed by enoyl-[acyl-carrier protein] reductase I: fabI; enoyl-[acyl-carrier protein] reductase II: L8956_05500. Alternatively: Dodecanoyl-[acyl-carrier protein] + NADP+ <=> trans-Dodec-2-enoyl-[acp] + NADPH + H+ (R04725, EC 1.3.1.10, 1.3.1.104). Catalysed by enoyl-[acyl-carrier protein] reductase I: fabI; enoyl-[acyl-carrier protein] reductase III: fabL.
21. Dodecanoyl-[acyl-carrier protein] + Malonyl-[acyl-carrier protein] => 3-Oxotetradecanoyl-[acp]. Dodecanoyl-[acyl-carrier protein] + Malonyl-[acyl-carrier protein] <=> 3-Oxotetradecanoyl-[acp] + CO2 + Acyl-carrier protein (R04726, EC 2.3.1.179). Catalysed by 3-oxoacyl-[acyl-carrier-protein] synthase II: fabF.
22. 3-Oxotetradecanoyl-[acp] <=> (3R)-3-Hydroxytetradecanoyl-[acyl-carrier protein]. (3R)-3-Hydroxytetradecanoyl-[acyl-carrier protein] + NADP+ <=> 3-Oxotetradecanoyl-[acp] + NADPH + H+ (R04566, EC 1.1.1.100). Catalysed by 3-oxoacyl-[acyl-carrier protein] reductase: L8956_04565, L8956_07410, fabG, L8956_08610, L8956_11565, L8956_14640, L8956_15195.
23. (3R)-3-Hydroxytetradecanoyl-[acyl-carrier protein] <=> trans-Tetradec-2-enoyl-[acp]. (3R)-3-Hydroxytetradecanoyl-[acyl-carrier protein] <=> trans-Tetradec-2-enoyl-[acp] + H2O (R04568, EC 4.2.1.59). Catalysed by 3-hydroxyacyl-[acyl-carrier-protein] dehydratase: fabZ.
24. trans-Tetradec-2-enoyl-[acp] <=> Tetradecanoyl-[acp]. Tetradecanoyl-[acp] + NAD+ <=> trans-Tetradec-2-enoyl-[acp] + NADH + H+ (R04966, EC 1.3.1.9). Catalysed by enoyl-[acyl-carrier protein] reductase I: fabI; enoyl-[acyl-carrier protein] reductase II: L8956_05500. Alternatively: Tetradecanoyl-[acp] + NADP+ <=> trans-Tetradec-2-enoyl-[acp] + NADPH + H+ (R04967, EC 1.3.1.10, 1.3.1.104). Catalysed by enoyl-[acyl-carrier protein] reductase I: fabI; enoyl-[acyl-carrier protein] reductase III: fabL.
25. Tetradecanoyl-[acp] + Malonyl-[acyl-carrier protein] => 3-Oxohexadecanoyl-[acp]. Tetradecanoyl-[acp] + Malonyl-[acyl-carrier protein] <=> 3-Oxohexadecanoyl-[acp] + CO2 + Acyl-carrier protein (R04968, EC 2.3.1.179). Catalysed by 3-oxoacyl-[acyl-carrier-protein] synthase II: fabF.
26. 3-Oxohexadecanoyl-[acp] <=> (3R)-3-Hydroxypalmitoyl-[acyl-carrier protein]. (3R)-3-Hydroxypalmitoyl-[acyl-carrier protein] + NADP+ <=> 3-Oxohexadecanoyl-[acp] + NADPH + H+ (R04543, EC 1.1.1.100). Catalysed by 3-oxoacyl-[acyl-carrier protein] reductase: L8956_04565, L8956_07410, fabG, L8956_08610, L8956_11565, L8956_14640, L8956_15195.
27. (3R)-3-Hydroxypalmitoyl-[acyl-carrier protein] <=> trans-Hexadec-2-enoyl-[acp]. (3R)-3-Hydroxypalmitoyl-[acyl-carrier protein] <=> trans-Hexadec-2-enoyl-[acp] + H2O (R04544, EC 4.2.1.59). Catalysed by 3-hydroxyacyl-[acyl-carrier-protein] dehydratase: fabZ.
28. trans-Hexadec-2-enoyl-[acp] <=> Hexadecanoyl-[acp]. Hexadecanoyl-[acp] + NAD+ <=> trans-Hexadec-2-enoyl-[acp] + NADH + H+ (R04969, EC 1.3.1.9). Catalysed by enoyl-[acyl-carrier protein] reductase I: fabI; enoyl-[acyl-carrier protein] reductase II: L8956_05500. Alternatively: Hexadecanoyl-[acp] + NADP+ <=> trans-Hexadec-2-enoyl-[acp] + NADPH + H+ (R04970, EC 1.3.1.10, 1.3.1.104). Catalysed by enoyl-[acyl-carrier protein] reductase I: fabI; enoyl-[acyl-carrier protein] reductase III: fabL.

## Fatty acid biosynthesis, initiation (module M00082, complete in this genome)
1. Acetyl-CoA <=> Malonyl-CoA. ATP + Acetyl-CoA + HCO3- <=> ADP + Orthophosphate + Malonyl-CoA (R00742, EC 6.4.1.2). Catalysed by acetyl-CoA carboxylase, biotin carboxylase subunit: accC (L8956_10640), L8956_11930, accC (L8956_16835); acetyl-CoA carboxylase carboxyl transferase subunit alpha: accA (L8956_18825); acetyl-CoA carboxylase carboxyl transferase subunit beta: accD (L8956_18830); acetyl-CoA carboxylase biotin carboxyl carrier protein: accB (L8956_10645), L8956_11935, accB (L8956_16840).
2. Malonyl-CoA => Malonyl-[acyl-carrier protein]. Malonyl-CoA + Acyl-carrier protein <=> CoA + Malonyl-[acyl-carrier protein] (R01626, EC 2.3.1.39). Catalysed by [acyl-carrier-protein] S-malonyltransferase: fabD (L8956_08230).
3. From the substrate of step 1: Acetyl-CoA => Acetyl-[acyl-carrier protein]. Reaction R01624. No gene is listed for this step.
4. Acetyl-[acyl-carrier protein] + Malonyl-[acyl-carrier protein] => Acetoacetyl-[acp]. Reaction R04355 (fabF), as in step 1 of module M00083.
- Alternative to steps 3-4: Acetyl-CoA + Malonyl-[acyl-carrier protein] => Acetoacetyl-[acp]. Acetyl-CoA + Malonyl-[acyl-carrier protein] <=> Acetoacetyl-[acp] + CoA + CO2 (R10707, EC 2.3.1.180). Catalysed by 3-oxoacyl-[acyl-carrier-protein] synthase III: L8956_02805, L8956_06490.

## Further reactions
- Hexadecanoic acid => Palmitoyl-CoA. ATP + Hexadecanoic acid + CoA <=> AMP + Palmitoyl-CoA + Diphosphate (R01280, EC 6.2.1.3). Catalysed by long-chain-fatty-acid---CoA ligase: L8956_06160, L8956_07250, L8956_10180, L8956_10210, L8956_10560, L8956_11550, L8956_18530.
- Acyl-[acyl-carrier protein] + Malonyl-[acyl-carrier protein] => 3-Oxoacyl-[acyl-carrier protein]. Acyl-[acyl-carrier protein] + Malonyl-[acyl-carrier protein] <=> 3-Oxoacyl-[acyl-carrier protein] + CO2 + Acyl-carrier protein (R02768, EC 2.3.1.179). Catalysed by 3-oxoacyl-[acyl-carrier-protein] synthase II: fabF.
- 3-Oxoacyl-[acyl-carrier protein] <=> (3R)-3-Hydroxyacyl-[acyl-carrier protein]. (3R)-3-Hydroxyacyl-[acyl-carrier protein] + NADP+ <=> 3-Oxoacyl-[acyl-carrier protein] + NADPH + H+ (R02767, EC 1.1.1.100). Catalysed by 3-oxoacyl-[acyl-carrier protein] reductase: L8956_04565, L8956_07410, fabG, L8956_08610, L8956_11565, L8956_14640, L8956_15195.
- (3R)-3-Hydroxyacyl-[acyl-carrier protein] <=> trans-2,3-Dehydroacyl-[acyl-carrier protein]. (3R)-3-Hydroxyacyl-[acyl-carrier protein] <=> trans-2,3-Dehydroacyl-[acyl-carrier protein] + H2O (R10208, EC 4.2.1.59). Catalysed by 3-hydroxyacyl-[acyl-carrier-protein] dehydratase: fabZ.
- trans-2,3-Dehydroacyl-[acyl-carrier protein] <=> Acyl-[acyl-carrier protein]. Acyl-[acyl-carrier protein] + NAD+ <=> trans-2,3-Dehydroacyl-[acyl-carrier protein] + NADH + H+ (R01403, EC 1.3.1.9). Catalysed by enoyl-[acyl-carrier protein] reductase I: fabI; enoyl-[acyl-carrier protein] reductase II: L8956_05500.
- trans-2,3-Dehydroacyl-[acyl-carrier protein] <=> Acyl-[acyl-carrier protein]. Acyl-[acyl-carrier protein] + NADP+ <=> trans-2,3-Dehydroacyl-[acyl-carrier protein] + NADPH + H+ (R01404, EC 1.3.1.10, 1.3.1.104). Catalysed by enoyl-[acyl-carrier protein] reductase I: fabI; enoyl-[acyl-carrier protein] reductase III: fabL.
- Hexadecanoyl-[acp] + Malonyl-[acyl-carrier protein] => 3-Oxostearoyl-[acp]. Hexadecanoyl-[acp] + Malonyl-[acyl-carrier protein] <=> 3-Oxostearoyl-[acp] + Acyl-carrier protein + CO2 (R07762, EC 2.3.1.179). Catalysed by 3-oxoacyl-[acyl-carrier-protein] synthase II: fabF.
- 3-Oxostearoyl-[acp] <=> (3R)-3-Hydroxyoctadecanoyl-[acyl-carrier protein]. 3-Oxostearoyl-[acp] + NADPH + H+ <=> (3R)-3-Hydroxyoctadecanoyl-[acyl-carrier protein] + NADP+ (R07763, EC 1.1.1.100). Catalysed by 3-oxoacyl-[acyl-carrier protein] reductase: L8956_04565, L8956_07410, fabG, L8956_08610, L8956_11565, L8956_14640, L8956_15195.
- (3R)-3-Hydroxyoctadecanoyl-[acyl-carrier protein] <=> (2E)-Octadecenoyl-[acp]. (3R)-3-Hydroxyoctadecanoyl-[acyl-carrier protein] <=> (2E)-Octadecenoyl-[acp] + H2O (R07764, EC 2.3.1.-, 4.2.1.-). Catalysed by 3-hydroxyacyl-[acyl-carrier-protein] dehydratase: fabZ.
- (2E)-Octadecenoyl-[acp] <=> Octadecanoyl-[acyl-carrier protein]. (2E)-Octadecenoyl-[acp] + NADH + H+ <=> Octadecanoyl-[acyl-carrier protein] + NAD+ (R07765, EC 1.3.1.9). Catalysed by enoyl-[acyl-carrier protein] reductase I: fabI; enoyl-[acyl-carrier protein] reductase II: L8956_05500.
- Long-chain fatty acid => Long-chain acyl-CoA. ATP + Long-chain fatty acid + CoA <=> AMP + Diphosphate + Long-chain acyl-CoA (R00390, EC 6.2.1.3). Catalysed by long-chain-fatty-acid---CoA ligase: L8956_06160, L8956_07250, L8956_10180, L8956_10210, L8956_10560, L8956_11550, L8956_18530.

## Other genes on the map
- L8956_08240: acyl carrier protein [K02078]

## Compounds on the reference map, across all species
Acetyl-CoA; Malonyl-CoA; Palmitoyl-CoA; Acyl-[acyl-carrier protein]; Acyl-carrier protein; Hexadecanoic acid; Malonate; Long-chain fatty acid; 3-Oxoacyl-[acyl-carrier protein]; trans-2,3-Dehydroacyl-[acyl-carrier protein]; (9Z)-Octadecenoic acid; Oleoyl-[acyl-carrier protein]; Malonyl-[acyl-carrier protein]; (3R)-3-Hydroxyacyl-[acyl-carrier protein]; Octadecanoic acid; Decanoic acid; Dodecanoic acid; Long-chain acyl-CoA; Acetyl-[acyl-carrier protein]; Octadecanoyl-[acyl-carrier protein]; cis-Dec-3-enoyl-[acp]; But-2-enoyl-[acyl-carrier protein]; (3R)-3-Hydroxybutanoyl-[acyl-carrier protein]; (3R)-3-Hydroxydecanoyl-[acyl-carrier protein]; (3R)-3-Hydroxyoctanoyl-[acyl-carrier protein]; (3R)-3-Hydroxypalmitoyl-[acyl-carrier protein]; (3R)-3-Hydroxytetradecanoyl-[acyl-carrier protein]; Dodecanoyl-[acyl-carrier protein]; Acetoacetyl-[acp]; Butyryl-[acp]; 3-Oxohexanoyl-[acp]; (3R)-3-Hydroxyhexanoyl-[acyl-carrier protein]; trans-Hex-2-enoyl-[acp]; Hexanoyl-[acp]; 3-Oxooctanoyl-[acp]; trans-Oct-2-enoyl-[acp]; Octanoyl-[acp]; 3-Oxodecanoyl-[acp]; trans-Dec-2-enoyl-[acp]; Decanoyl-[acp]; 3-Oxododecanoyl-[acp]; (3R)-3-Hydroxydodecanoyl-[acyl-carrier protein]; trans-Dodec-2-enoyl-[acp]; 3-Oxotetradecanoyl-[acp]; trans-Tetradec-2-enoyl-[acp]; Tetradecanoyl-[acp]; 3-Oxohexadecanoyl-[acp]; trans-Hexadec-2-enoyl-[acp]; Hexadecanoyl-[acp]; Octanoic acid; Tetradecanoic acid; (9Z)-Hexadecenoic acid; 3-Oxostearoyl-[acp]; (3R)-3-Hydroxyoctadecanoyl-[acyl-carrier protein]; (2E)-Octadecenoyl-[acp]; Hexadecenoyl-[acyl-carrier protein]; Long-chain acyl-[acyl-carrier protein]; n-7 Unsaturated acyl-[acyl-carrier protein]

## Modules complete in this genome
- beta-Oxidation, acyl-CoA synthesis (M00086)
- Fatty acid biosynthesis, initiation (M00082)
- Fatty acid biosynthesis, elongation (M00083)

## Related pathways
- Citrate cycle (TCA cycle); Fatty acid elongation; Fatty acid degradation; beta-Alanine metabolism; Glycerolipid metabolism; Glycerophospholipid metabolism; Pyruvate metabolism; Lipoic acid metabolism
